RNA processing > organelle machinery > pre-mRNA splicing > plastidial RNA splicing > splicing factor (OTP51)
Aegilops tauschii, MapMan bin assignment (PLAZA 5.0)

Identifier: 16.11.4.1.4
Parent bin: RNA processing > organelle machinery > pre-mRNA splicing > plastidial RNA splicing

Genes assigned to this bin (1):
- AET6Gv20686700
